EMBL GEMs Aestuariibacter salexigens DSM 15300: Valine, leucine, and isoleucine metabolism
Organism: Aestuariibacter salexigens DSM 15300
21 reactions and 18 genes.
The model file names no subsystems; reactions are grouped by the subsystem or pathway that their identifiers have in BiGG, VMH, KEGG or MetaCyc, so a group may be only a fragment of its pathway.

reaction | equation | compartment | EC | gene rule | PMID
3-hydroxyisobutyryl-CoA hydrolase | H2O + (S)-3-Hydroxyisobutyryl-CoA => CoA + H+ + 3-Hydroxy-2-methylpropanoate | cytosol | 3.1.2.4 | - | -
3-hydroxyisobutyrate dehydrogenase | NAD+ + 3-Hydroxy-2-methylpropanoate => H+ + NADH + (S)-Methylmalonate semialdehyde | cytosol | 1.1.1.35 | WP_026374727.1 | -
Acetolactate synthase | H+ + 2 Pyruvate => (S)-2-Acetolactate + CO2 | cytosol | 2.2.1.6 | WP_026376941.1 and WP_026376942.1 | -
Ketol-acid reductoisomerase (2,3-dihydroxy-3-methylbutanoate) | (R)-2,3-Dihydroxy-3-methylbutanoate + NADP+ <=> (S)-2-Acetolactate + H+ + NADPH | cytosol | 1.1.1.86 | WP_026376124.1 | -
Acyl CoA dehydrogenase  isobutyryl CoA | O2 + 2 Isobutyryl-CoA => 2 H2O + 2 2-Methylprop-2-enoyl-CoA | cytosol | 1.3.99.2 | WP_026374725.1 | -
Dihydroxy-acid dehydratase (2,3-dihydroxy-3-methylbutanoate) | (R)-2,3-Dihydroxy-3-methylbutanoate => 3-Methyl-2-oxobutanoate + H2O | cytosol | 4.2.1.9 | WP_026376129.1 | -
2-isopropylmalate synthase | 3-Methyl-2-oxobutanoate + Acetyl-CoA + H2O => 3-Carboxy-3-hydroxy-4-methylpentanoate + CoA + H+ | cytosol | 2.3.3.13 | WP_026377067.1 | -
2-isopropylmalate hydratase | 2-Isopropylmaleate + H2O <=> 3-Carboxy-3-hydroxy-4-methylpentanoate | cytosol | 4.2.1.33 | WP_026377069.1 and WP_026377070.1 | -
Valine dehydrogenase | H2O + NAD+ + L-Valine <=> 3-Methyl-2-oxobutanoate + H+ + NADH + Ammonium | cytosol | 1.4.1.23, 1.4.1.9 | WP_026375550.1 | -
Valine transaminase | 2-Oxoglutarate + L-Valine <=> 3-Methyl-2-oxobutanoate + L-Glutamate | cytosol | 2.6.1.6 | WP_026375813.1 or WP_026376128.1 | -
Isoleucine transaminase | 2-Oxoglutarate + L-Isoleucine <=> (S)-3-Methyl-2-oxopentanoate + L-Glutamate | cytosol | 2.6.1.42 | WP_026376128.1 | -
Leucine transaminase | 2-Oxoglutarate + L-Leucine <=> 4-Methyl-2-oxopentanoate + L-Glutamate | cytosol | 2.6.1.67 | WP_026375813.1 | -
Leucine transaminase (irreversible) | 4-Methyl-2-oxopentanoate + L-Glutamate => 2-Oxoglutarate + L-Leucine | cytosol | 2.6.1.67 | WP_026374841.1 or WP_026376128.1 | -
L leucine dehydrogenase | H2O + L-Leucine + NAD+ <=> 4-Methyl-2-oxopentanoate + H+ + NADH + Ammonium | cytosol | 1.4.1.9 | WP_026375550.1 | -
3-isopropylmalate dehydrogenase | 3-Carboxy-2-hydroxy-4-methylpentanoate + NAD+ => 3-Carboxy-4-methyl-2-oxopentanoate + H+ + NADH | cytosol | 1.1.1.85 | WP_026377068.1 | -
2-Oxo-4-methyl-3-carboxypentanoate decarboxylation | 3-Carboxy-4-methyl-2-oxopentanoate + H+ => 4-Methyl-2-oxopentanoate + CO2 | cytosol | 1.1.1.85 | WP_026377068.1 (can also be spontaneous) | -
3-isopropylmalate dehydratase | 3-Carboxy-2-hydroxy-4-methylpentanoate <=> 2-Isopropylmaleate + H2O | cytosol | 4.2.1.33 | WP_026377069.1 and WP_026377070.1 | -
L-threonine deaminase | L-Threonine => 2-Oxobutanoate + Ammonium | cytosol | 4.3.1.19 | WP_026374768.1 or WP_026376130.1 or WP_026376803.1 or WP_051275254.1 | -
2-aceto-2-hydroxybutanoate synthase | 2-Oxobutanoate + H+ + Pyruvate => (S)-2-Aceto-2-hydroxybutanoate + CO2 | cytosol | 2.2.1.6 | WP_026376941.1 and WP_026376942.1 | -
Ketol-acid reductoisomerase (2-Acetolactate) | (S)-2-Aceto-2-hydroxybutanoate + H+ + NADPH <=> (R)-2,3-Dihydroxy-3-methylpentanoate + NADP+ | cytosol | 1.1.1.86 | WP_026376124.1 | -
Dihydroxy-acid dehydratase (2,3-dihydroxy-3-methylpentanoate) | (R)-2,3-Dihydroxy-3-methylpentanoate => (S)-3-Methyl-2-oxopentanoate + H2O | cytosol | 4.2.1.9 | WP_026376129.1 | -

Genes: WP_026376941.1, WP_026376942.1, WP_026374725.1, WP_026376129.1, WP_026374727.1, WP_026376128.1, WP_026377068.1, WP_026377069.1, WP_026377070.1, WP_026377067.1, WP_026376124.1, WP_026375813.1, WP_026374841.1, WP_026375550.1, WP_026374768.1, WP_026376130.1, WP_026376803.1, WP_051275254.1